A KEGG organism pathway
Organism: Citrus x clementina (clementine) (Eukaryotes > Plants > Eudicots > Rue family)
The steps and any description are KEGG's general ones. This genome's genes are matched to them by orthology.

Reaction sequence 1
(1) 1-Phosphatidyl-D-myo-inositol => (GlcNAc)1 (Ino-P)1. UDP-N-acetyl-D-glucosamine + 1-Phosphatidyl-D-myo-inositol <=> UDP + G00143 (R05916, EC 2.4.1.198). Catalysed by phosphatidylinositol N-acetylglucosaminyltransferase subunit A: CICLE_v10001076mg; phosphatidylinositol N-acetylglucosaminyltransferase subunit H: CICLE_v10026581mg; phosphatidylinositol N-acetylglucosaminyltransferase subunit C: CICLE_v10016094mg; phosphatidylinositol N-acetylglucosaminyltransferase subunit Q: CICLE_v10013765mg, CICLE_v10025261mg, CICLE_v10031083mg; phosphatidylinositol N-acetylglucosaminyltransferase subunit P: CICLE_v10022425mg; dolichol phosphate-mannose biosynthesis regulatory protein: CICLE_v10003014mg.
(2) (GlcNAc)1 (Ino-P)1 => (GlcN)1 (Ino-P)1. G00143 + H2O <=> G00144 + Acetate (R05917, EC 3.5.1.89). Catalysed by N-acetylglucosaminylphosphatidylinositol deacetylase: CICLE_v10002226mg.
(3) (GlcN)1 (Ino-P)1 => (GlcN)1 (Ino(acyl)-P)1. G00144 + Palmitoyl-CoA <=> G00145 + CoA (R05918, EC 2.3.-.-). Catalysed by glucosaminylphosphatidylinositol acyltransferase: CICLE_v10031452mg.
(4) (GlcN)1 (Ino(acyl)-P)1 => (GlcN)1 (Ino(acyl)-P)1 (Man)1. Dolichyl phosphate D-mannose + G00145 <=> Dolichyl phosphate + G00146 (R05919, EC 2.4.1.-). Catalysed by GPI mannosyltransferase 1 subunit M: CICLE_v10001079mg; GPI mannosyltransferase 1 subunit X: CICLE_v100160332m.
(5) (GlcN)1 (Ino(acyl)-P)1 (Man)1 <=> (GlcN)1 (Ino(acyl)-P)1 (Man)2. G00146 + Dolichyl phosphate D-mannose <=> G13128 + Dolichyl phosphate (R12350, EC 2.4.1.-). Catalysed by GPI mannosyltransferase 2: CICLE_v10015009mg.
(6) (GlcN)1 (Ino(acyl)-P)1 (Man)2 <=> (GlcN)1 (Ino(acyl)-P)1 (Man)2 (EtN)1 (P)1. G13128 + Phosphatidylethanolamine <=> G00148 + 1,2-Diacyl-sn-glycerol (R12351, EC 2.7.-.-). Catalysed by GPI ethanolamine phosphate transferase 1: CICLE_v10010988mg.
(7) (GlcN)1 (Ino(acyl)-P)1 (Man)2 (EtN)1 (P)1 => (GlcN)1 (Ino(acyl)-P)1 (Man)3 (EtN)1 (P)1. Dolichyl phosphate D-mannose + G00148 <=> Dolichyl phosphate + G00149 (R05922, EC 2.4.1.-). Catalysed by GPI mannosyltransferase 3: CICLE_v10007971mg.
(8) (GlcN)1 (Ino(acyl)-P)1 (Man)3 (EtN)1 (P)1 => (GlcN)1 (Ino(acyl)-P)1 (Man)3 (EtN)2 (P)2. Phosphatidylethanolamine + G00149 <=> 1,2-Diacyl-sn-glycerol + G13044 (R08107, EC 2.7.-.-). Catalysed by GPI ethanolamine phosphate transferase 2/3 subunit F: CICLE_v10026430mg; GPI ethanolamine phosphate transferase 3 subunit O: CICLE_v10018715mg, CICLE_v10023873mg.
(9) (GlcN)1 (Ino(acyl)-P)1 (Man)3 (EtN)2 (P)2 => (GlcN)1 (Ino(acyl)-P)1 (Man)3 (EtN)3 (P)3. Phosphatidylethanolamine + G13044 <=> 1,2-Diacyl-sn-glycerol + G13152 (R12702, EC 2.7.-.-). Catalysed by GPI ethanolamine phosphate transferase 2/3 subunit F: CICLE_v10026430mg; ethanolamine phosphate transferase 2 subunit G: CICLE_v10003755mg.

Reaction sequence 2 (genes listed for only part of it)
(1) C22970 => C22971. C22970 + H2O <=> C22971 + Hexadecanoic acid (R13398, EC 3.-.-.-). Catalysed by GPI inositol-deacylase: CICLE_v10014098mg.
(2) C22971 => C22963. C22971 + H2O <=> C22963 + Ethanolamine phosphate (R13399, EC 3.1.-.-). Catalysed by ethanolamine phosphate phosphodiesterase: CICLE_v10001481mg, CICLE_v10025368mg.
(3) C22963 => C22964. C22963 + H2O <=> C22964 + Unsaturated fatty acid (R13394, EC 3.1.1.-). Catalysed by post-GPI attachment to proteins factor 3: CICLE_v10005304mg, CICLE_v10005347mg.
(4) C22964 => C22965. Reaction R13396. No gene is listed for this step.

Further reactions
* (GlcN)1 (Ino(acyl)-P)1 (Man)4 (EtN)1 (P)1 + Phosphatidylethanolamine => (GlcN)1 (Ino(acyl)-P)1 (Man)4 (EtN)2 (P)2. Phosphatidylethanolamine + G00140 <=> 1,2-Diacyl-sn-glycerol + G00141 (R05923, EC 2.7.-.-). Catalysed by GPI ethanolamine phosphate transferase 2/3 subunit F: CICLE_v10026430mg; GPI ethanolamine phosphate transferase 3 subunit O: CICLE_v10018715mg, CICLE_v10023873mg.
* (GlcN)1 (Ino(acyl)-P)1 (Man)4 (EtN)2 (P)2 + Phosphatidylethanolamine => (GlcN)1 (Ino(acyl)-P)1 (Man)4 (EtN)3 (P)3. Phosphatidylethanolamine + G00141 <=> 1,2-Diacyl-sn-glycerol + G00151 (R05924, EC 2.7.-.-). Catalysed by GPI ethanolamine phosphate transferase 2/3 subunit F: CICLE_v10026430mg; ethanolamine phosphate transferase 2 subunit G: CICLE_v10003755mg.
* C22972 => Hexadecanoic acid + C22966. C22972 + H2O <=> C22966 + Hexadecanoic acid (R12687, EC 3.-.-.-). Catalysed by GPI inositol-deacylase: CICLE_v10014098mg.
* C22966 => C22967. C22966 + H2O <=> C22967 + Unsaturated fatty acid (R13395, EC 3.1.1.-). Catalysed by post-GPI attachment to proteins factor 3: CICLE_v10005304mg, CICLE_v10005347mg.
* Cerotoyl-CoA + C22967 => C22968. C22967 + Cerotoyl-CoA <=> C22968 + CoA (R13397). Catalysed by membrane-bound O-acyltransferase GUP1_2: CICLE_v10028175mg.

Other genes on the map
* CICLE_v10014455mg: hypothetical protein [K05289]
* CICLE_v10019161mg: hypothetical protein [K05292]
* CICLE_v10019403mg: hypothetical protein [K05291]
* CICLE_v10019953mg: hypothetical protein [K05293]
* CICLE_v10020437mg: hypothetical protein [K05290]
* CICLE_v10020741mg: hypothetical protein [K05290]
* CICLE_v10021087mg: hypothetical protein [K05290]
* CICLE_v10021567mg: hypothetical protein [K05290]
* CICLE_v10023432mg: hypothetical protein [K05290]
* CICLE_v10024315mg: hypothetical protein [K05290]

Compounds on the reference map, across all species
Palmitoyl-CoA; Hexadecanoic acid; Ethanolamine phosphate; Phosphatidylethanolamine; Stearoyl-CoA; 1-Phosphatidyl-D-myo-inositol; Cerotoyl-CoA; C22963; C22964; C22965; C22966; C22967; C22968; C22970; C22971; C22972; (GlcN)1 (Ino(acyl)-P)1 (Man)4 (EtN)1 (P)1; (GlcN)1 (Ino(acyl)-P)1 (Man)4 (EtN)2 (P)2; (GlcN)1 (Ino(acyl)-P)1 (Man)4 (EtN)3 (P)3 (protein)1; (GlcNAc)1 (Ino-P)1; (GlcN)1 (Ino-P)1; (GlcN)1 (Ino(acyl)-P)1; (GlcN)1 (Ino(acyl)-P)1 (Man)1; (GlcN)1 (Ino(acyl)-P)1 (Man)2 (EtN)1 (P)1; (GlcN)1 (Ino(acyl)-P)1 (Man)3 (EtN)1 (P)1; (GlcN)1 (Ino(acyl)-P)1 (Man)4 (EtN)3 (P)3; UDP-N-acetyl-D-glucosamine; Dolichyl phosphate D-mannose; 6-(alpha-D-glucosaminyl)-1D-myo-inositol; (GlcN)1 (Ino(acyl)-P)1 (Man)3 (EtN)2 (P)2; (GlcN)1 (Man)3 (EtN)2 (P)2 (protein)1 (Ino-P)1; (GlcN)1 (Ino(acyl)-P)1 (Man)2; (GlcN)1 (Ino(acyl)-P)1 (Man)3 (EtN)3 (P)3 (protein)1; (GlcN)1 (Man)3 (EtN)3 (P)3 (protein)1 (Ino-P)1; (GlcN)1 (Ino(acyl)-P)1 (Man)3 (EtN)3 (P)3; (GalNAc)1 (GlcN)1 (Man)3 (EtN)2 (P)2 (protein)1 (Ino-P)1; (Gal)1 (GalNAc)1 (GlcN)1 (Man)3 (EtN)2 (P)2 (protein)1 (Ino-P)1; (Gal)1 (GalNAc)1 (GlcN)1 (Man)3 (Neu5Ac)1 (EtN)2 (P)2 (protein)1 (Ino-P)1; (GlcN)1 (Man)4 (EtN)3 (P)3 (protein)1 (Ino-P)1; (GlcN)1 (Man)4 (EtN)3 (P)3 (protein)1 (Cer)1 (Ino-P)1; (GlcN)1 (Man)4 (EtN)2 (P)2 (protein)1 (Cer)1 (Ino-P)1; (GlcN)1 (Man)4 (EtN)1 (P)1 (protein)1 (Cer)1 (Ino-P)1; (GlcN)1 (Man)5 (EtN)1 (P)1 (protein)1 (Cer)1 (Ino-P)1; (GlcN)1 (Man)4 (EtN)2 (P)2 (protein)1 (Ino-P)1; (GlcN)1 (Man)4 (EtN)1 (P)1 (protein)1 (Ino-P)1

This pathway is Glycosylphosphatidylinositol (GPI)-anchor biosynthesis - Citrus x clementina (clementine).
KEGG pathway cic00563
Class: Metabolism > Glycan biosynthesis and metabolism

Cell surface proteins can be attached to the cell membrane via the glycolipid structure called glycosylphosphatidylinositol (GPI) anchor. Hundreds of GPI-anchored proteins have been identified in many eukaryotes ranging from protozoa and fungi to mammals. All protein-linked GPI anchors share a common core structure, characterized by the substructure Man (a1-4) GlcN (a1-6) myo-inositol-1P-lipid. Biosynthesis of GPI anchors proceeds in three stages: (i) preassembly of a GPI precursor in the ER membrane, (ii) attachment of the GPI to the C-terminus of a newly synthesized protein in the lumen of the ER, and (iii) lipid remodeling and/or carbohydrate side-chain modifications in the ER and the Golgi. Defects of GPI anchor biosynthesis gene result in a genetic disorder, paroxysmal nocturnal hemoglobinuria.

Related pathways
* N-Glycan biosynthesis; Glycerophospholipid metabolism
